CTP biosynthesis via de novo pathway in Mycobacterium avium subsp. hominissuis

Class: Pyrimidine metabolism. Proteins placed by automatic annotation (unreviewed entries).

Sub-pathway: UDP from UMP (UMPK route)
Step 1 of 1: UMP kinase (EC 2.7.4.22). Genes: pyrH (DFS55_08005, A0A2A3L1F5)
  UMP + ATP = UDP + ADP [RHEA:24400]

Sub-pathway: CTP from UDP
Step 2 of 2: CTP synthase (glutamine hydrolyzing) (EC 6.3.4.2). Genes: pyrG (DFS55_11265, A0A2A3LEA8)
  UTP + L-glutamine + ATP + H2O = CTP + L-glutamate + ADP + phosphate + 2 H(+) [RHEA:26426]
  L-glutamine + H2O = L-glutamate + NH4(+) [RHEA:15889]
  UTP + NH4(+) + ATP = CTP + ADP + phosphate + 2 H(+) [RHEA:16597]
